GMP biosynthesis in Hoylesella enoeca

Class: Purine metabolism. Proteins placed by automatic annotation (unreviewed entries).

Sub-pathway: GMP from XMP (L-Gln route)
Step 1 of 1: GMP synthase (glutamine-hydrolyzing) (EC 6.3.5.2). Genes: guaA (AS203_04955, A0A0S2KJM6)
  XMP + L-glutamine + ATP + H2O = GMP + L-glutamate + AMP + diphosphate + 2 H(+) [RHEA:11680]
